# Carbon fixation in photosynthetic organisms - Leptotrichia sp. oral taxon 498
KEGG pathway leq00710
Organism: Leptotrichia sp. oral taxon 498 (Prokaryotes > Bacteria > Fusobacteriota > Leptotrichia)
Projected from a reference pathway through KEGG orthologs, so not all of it need apply to this organism.
Class: Metabolism > Energy metabolism

Reductive pentose phosphate cycle (Calvin cycle) (module M00165, partly present)
Step 1: CO2 + D-Ribulose 1,5-bisphosphate => 3-Phospho-D-glycerate. Reaction R00024. No gene is listed for this step.
Step 2: 3-Phospho-D-glycerate => 3-Phospho-D-glyceroyl phosphate. ATP + 3-Phospho-D-glycerate <=> ADP + 3-Phospho-D-glyceroyl phosphate (R01512, EC 2.7.2.3). Catalysed by phosphoglycerate kinase: BCB68_04405.
Step 3: 3-Phospho-D-glyceroyl phosphate => D-Glyceraldehyde 3-phosphate. D-Glyceraldehyde 3-phosphate + Orthophosphate + NAD+ <=> 3-Phospho-D-glyceroyl phosphate + NADH + H+ (R01061, EC 1.2.1.12). Catalysed by glyceraldehyde 3-phosphate dehydrogenase (phosphorylating): BCB68_03040.
Step 4: D-Glyceraldehyde 3-phosphate <=> Glycerone phosphate (R01015, EC 5.3.1.1). Catalysed by triosephosphate isomerase (TIM): BCB68_00395.
Step 5: D-Glyceraldehyde 3-phosphate + Glycerone phosphate => D-Fructose 1,6-bisphosphate. D-Fructose 1,6-bisphosphate <=> Glycerone phosphate + D-Glyceraldehyde 3-phosphate (R01068, EC 4.1.2.13). Catalysed by fructose-bisphosphate aldolase, class I: BCB68_08405; fructose-bisphosphate aldolase, class II: BCB68_04750.
Step 6: D-Fructose 1,6-bisphosphate => D-Fructose 6-phosphate. Reaction R00762. No gene is listed for this step.
Step 7: D-Fructose 6-phosphate + D-Glyceraldehyde 3-phosphate <=> D-Erythrose 4-phosphate + D-Xylulose 5-phosphate (R01067, EC 2.2.1.1). Catalysed by transketolase: BCB68_02280, BCB68_02285.
Step 8: D-Erythrose 4-phosphate + Glycerone phosphate => Sedoheptulose 1,7-bisphosphate. Sedoheptulose 1,7-bisphosphate <=> Glycerone phosphate + D-Erythrose 4-phosphate (R01829, EC 4.1.2.13). Catalysed by fructose-bisphosphate aldolase, class I: BCB68_08405; fructose-bisphosphate aldolase, class II: BCB68_04750.
Step 9: From the product of step 7: D-Erythrose 4-phosphate + D-Fructose 6-phosphate => Sedoheptulose 7-phosphate + D-Glyceraldehyde 3-phosphate. Reaction R08575. No gene is listed for this step.
Step 10: From the product of step 8: Sedoheptulose 1,7-bisphosphate => Sedoheptulose 7-phosphate. Reaction R01845. No gene is listed for this step.
Step 11: Sedoheptulose 7-phosphate + D-Glyceraldehyde 3-phosphate <=> D-Ribose 5-phosphate + D-Xylulose 5-phosphate (R01641, EC 2.2.1.1). Catalysed by transketolase: BCB68_02280, BCB68_02285.
Step 12: D-Ribose 5-phosphate <=> D-Ribulose 5-phosphate (R01056, EC 5.3.1.6). Catalysed by ribose 5-phosphate isomerase B: BCB68_08725.
Step 13: From the product of step 11: D-Xylulose 5-phosphate => D-Ribulose 5-phosphate. D-Ribulose 5-phosphate <=> D-Xylulose 5-phosphate (R01529, EC 5.1.3.1). Catalysed by ribulose-phosphate 3-epimerase: BCB68_04870.
Step 14: D-Ribulose 5-phosphate => D-Ribulose 1,5-bisphosphate. Reaction R01523. No gene is listed for this step.

C4-dicarboxylic acid cycle, phosphoenolpyruvate carboxykinase type (module M00170, partly present)
Step 1: Phosphoenolpyruvate => Oxaloacetate. Orthophosphate + Oxaloacetate <=> H2O + Phosphoenolpyruvate + CO2 (R00345, EC 4.1.1.31). Catalysed by phosphoenolpyruvate carboxylase: BCB68_06025.
Step 2: Oxaloacetate <=> L-Aspartate. Reaction R00355. No gene is listed for this step.
Step 3: L-Aspartate <=> Oxaloacetate. Reaction R00355. No gene is listed for this step.
Step 4: Oxaloacetate => Phosphoenolpyruvate. ATP + Oxaloacetate <=> ADP + Phosphoenolpyruvate + CO2 (R00341, EC 4.1.1.49). Catalysed by phosphoenolpyruvate carboxykinase (ATP): BCB68_08985.
